Aromatic Compound degradation in Alkalitalea saponilacus SC BZ SP2
Subsystem of EMBL GEMs Alkalitalea saponilacus SC BZ SP2, a genome-scale metabolic model of Alkalitalea saponilacus SC BZ SP2. It holds 4 reactions and 1 gene.
The model file names no subsystems; reactions are grouped by the subsystem or pathway that their identifiers have in BiGG, VMH, KEGG or MetaCyc, so a group may be only a fragment of its pathway.

1. Benzyl alcohol dehydrogenase, EC 1.1.1.90
   Nicotinamide adenine dinucleotide + Benzyl alcohol <=> H+ + Nicotinamide adenine dinucleotide - reduced + Benzaldehyde  (cytosol)

2. Benzaldehyde dehydrogenase, EC 1.2.1.29
   H2O + Nicotinamide adenine dinucleotide + Benzaldehyde => 2 H+ + Nicotinamide adenine dinucleotide - reduced + Benzoate  (cytosol)

3. Succinyl:benzoate CoA transferase
   4 H+ + Succinyl-CoA + Benzoate <=> Succinate + Benzoyl-CoA  (cytosol)
   Genes: WP_079555820.1

4. Succinyl:4-hydroxybenzoate CoA transferase
   4-Hydroxybenzoate + Succinyl-CoA <=> Succinate + 4 hydroxybenoyl CoA  (cytosol)
   Genes: WP_079555820.1